Protoheme biosynthesis in Pasteurella testudinis DSM 23072

Class: Porphyrin-containing compound metabolism. Proteins placed by automatic annotation (unreviewed entries).

Sub-pathway: protoheme from protoporphyrin-IX
Step 1 of 1: protoporphyrin ferrochelatase (EC 4.98.1.1); coproporphyrin ferrochelatase (EC 4.99.1.9). Genes: hemH (SAMN05660772_02202, A0A1W1UPP8)
  heme b + 2 H(+) = protoporphyrin IX + Fe(2+) [RHEA:22584]
  Fe-coproporphyrin III + 2 H(+) = coproporphyrin III + Fe(2+) [RHEA:49572]

Not placed at a step:
Other members. Genes: SAMN05660772_00806 (A0A1W1UT56)
